Organism: Zoysia japonica ssp. nagirizaki
Source: MapMan bin assignment (PLAZA 5.0)

Cation-transporting (1):
Zjn_sc00025.1.g01210.1.sm.mkhc

MapMan bin: Solute transport > primary active transport > P-type ATPase superfamily > P5 family
Identifier: 24.1.2.5
Parent bin: Solute transport > primary active transport > P-type ATPase superfamily
Child terms with annotated genes: Solute transport > primary active transport > P-type ATPase superfamily > P5 family > P5-type cation-transporting ATPase (MIA) (1)
